16bestgem Ascophyllum nodosum MALE: sucrose degradation II (sucrose synthase)
Organism: Ascophyllum nodosum
5 reactions and 27 genes.

1. ATP:D-fructose 6-phosphotransferase (FRUCTOKINASE-RXN)
   β-D-fructofuranose + ATP → H+ + β-D-fructofuranose 6-phosphate + ADP  (cytosol)
   Genes: (A_nodosum_M_contig89_50_1) or (A_nodosum_M_contig332_37_1 and A_nodosum_M_contig9969_2_1) or (A_nodosum_M_contig39_34_1) or (A_nodosum_M_contig9969_2_1) or (A_nodosum_M_contig1629_19_1) or (A_nodosum_M_contig1860_15_1)

2. beta-D-Glucose 6-phosphate ketol-isomerase (PGLUCISOM-RXN)
   α-D-glucose 6-phosphate ⇌ β-D-fructofuranose 6-phosphate  (cytosol)
   Genes: (A_nodosum_M_contig937_7_2) or (A_nodosum_M_contig136_22_3) or (A_nodosum_M_contig531_23_3) or (A_nodosum_M_contig937_7_2 and A_nodosum_M_contig136_22_3) or (A_nodosum_M_contig183_21_4)

3. UTP:alpha-D-glucose-1-phosphate uridylyltransferase (GLUC1PURIDYLTRANS-RXN)
   UTP + α-D-glucopyranose 1-phosphate + H+ ⇌ UDP-α-D-glucose + diphosphate  (cytosol)
   Genes: (A_nodosum_M_contig419_53_3) or (A_nodosum_M_contig2446_2_6) or (A_nodosum_M_contig83_69_1) or (A_nodosum_M_contig161_13_4) or (A_nodosum_M_contig2453_12_1) or (A_nodosum_M_contig3084_1_4 and A_nodosum_M_contig926_2_1 and A_nodosum_M_contig5339_2_1) or (A_nodosum_M_contig17_56_1) or (A_nodosum_M_contig4619_2_1) or (A_nodosum_M_contig3084_1_4 and A_nodosum_M_contig161_13_4 and A_nodosum_M_contig926_2_1 and A_nodosum_M_contig5339_2_1) or (A_nodosum_M_contig313_51_3) or (A_nodosum_M_contig1036_40_1)

4. Sucrose synthase (SUCROSE-SYNTHASE-RXN)
   UDP-α-D-glucose + β-D-fructofuranose ⇌ sucrose + UDP + H+  (cytosol)
   Genes: (A_nodosum_M_contig148_6_1) or (A_nodosum_M_contig141_30_1)

5. alpha-D-Glucose 1-phosphate 1,6-phosphomutase (PHOSPHOGLUCMUT-RXN)
   α-D-glucopyranose 1-phosphate ⇌ D-glucopyranose 6-phosphate  (cytosol)
   Genes: (A_nodosum_M_contig578_41_2) or (A_nodosum_M_contig2446_2_6) or (A_nodosum_M_contig552_38_2) or (A_nodosum_M_contig183_21_4) or (A_nodosum_M_contig75_104_2)